Pentose phosphate pathway in Prevotella nanceiensis DSM 19126
Subsystem of AGORA2 Prevotella nanceiensis DSM 19126, a genome-scale metabolic model of Prevotella nanceiensis DSM 19126, version 2.01. It holds 11 reactions and 10 genes.
Reactions are grouped by the subsystem they have in other AGORA2 strains.

reaction | equation | compartment | EC | gene rule | PMID
DRBK: Deoxyribokinase | ATP + 2-deoxy-D-ribose → 2-deoxy-D-ribose 5-phosphate(2-) + ADP + proton | cytoplasm | 2.7.1.15 | g.29667.CDS.821 | -
DRPAr: 2-Deoxy-D-ribose-5-phosphate acetaldehyde-lyase | 2-deoxy-D-ribose 5-phosphate(2-) ⇌ Acetaldehyde + Glyceraldehyde 3-phosphate | cytoplasm | 4.1.2.4 | g.29667.CDS.1013 | -
TKT1: Transketolase | alpha-D-Ribose 5-phosphate + D-xylulose 5-phosphate(2-) ⇌ Glyceraldehyde 3-phosphate + Sedoheptulose 7-phosphate | cytoplasm | 2.2.1.1 | 1122988.3.1911_42.peg | -
TKT2: Transketolase | D-Erythrose 4-phosphate + D-xylulose 5-phosphate(2-) ⇌ D-Fructose 6-phosphate + Glyceraldehyde 3-phosphate | cytoplasm | 2.2.1.1 | 1122988.3.1911_42.peg | -
PFK_3: ATPSedoheptulose 7-phosphate 1-phosphotransferase | ATP + Sedoheptulose 7-phosphate → ADP + proton + Sedoheptulose 1,7-bisphosphate | cytoplasm | 2.7.1.11 | g.29667.CDS.820 | -
FBA3: Sedoheptulose 1,7-bisphosphate D-glyceraldehyde-3-phosphate-lyase | Sedoheptulose 1,7-bisphosphate ⇌ Dihydroxyacetone phosphate + D-Erythrose 4-phosphate | cytoplasm | 4.1.2.13 | g.29667.CDS.1868 | -
PPM: Phosphopentomutase | alpha-D-Ribose 1-phosphate ⇌ alpha-D-Ribose 5-phosphate | cytoplasm | 5.4.2.-, 5.4.2.2, 5.4.2.7 | g.29667.CDS.1611 | -
PRPPS: Phosphoribosylpyrophosphate Synthetase | ATP + alpha-D-Ribose 5-phosphate ⇌ AMP + proton + 5-Phospho-alpha-D-ribose 1-diphosphate | cytoplasm | 2.7.6.1 | g.29667.CDS.522 | -
RPI: Ribose-5-Phosphate Isomerase | alpha-D-Ribose 5-phosphate ⇌ D-ribulose 5-phosphate(2-) | cytoplasm | 5.3.1.6 | 1122988.3.1910_40.peg | -
RPE: Ribulose 5-Phosphate 3-Epimerase | D-ribulose 5-phosphate(2-) ⇌ D-xylulose 5-phosphate(2-) | cytoplasm | 5.1.3.1 | g.29667.CDS.463 or g.29667.CDS.880 | -
RBK: Ribokinase | ATP + D-ribose → ADP + proton + alpha-D-Ribose 5-phosphate | cytoplasm | 2.7.1.15 | g.29667.CDS.821 | -

Genes: g.29667.CDS.821, g.29667.CDS.1013, g.29667.CDS.1868, g.29667.CDS.820, g.29667.CDS.1611, g.29667.CDS.522, g.29667.CDS.463, g.29667.CDS.880, 1122988.3.1910_40.peg, 1122988.3.1911_42.peg